flavin biosynthesis I (bacteria and plants)

Organism: Arabidopsis lyrata
Source: AlyrataCyc enzyme list, placed on PMN pathways by enzyme name (computationally predicted pathway/genome database)

Identifier: RIBOSYN2-PWY
Synonyms: riboflavin, FMN and FAD biosynthesis; vitamin B2 biosynthesis
Pathway class: Flavin Biosynthesis
Evidence in the reference record: experimental

Summary (from the reference record of this pathway):
General background: Riboflavin (vitamin B2) is produced exclusively in microorganisms and plants and has to be taken up by humans through their diet. In addition, a large amount of riboflavin is manufactured biotechnically to satisfy the need for this vitamin in human and animal nutrition and as a food colorant [PMID 16010344]. Riboflavin is the precursor for the flavocoenzymes FMN and FAD which constitute essential cofactors in crucial life processes in all organisms such as electron transport, photosynthesis, fatty acid oxidation and vitamin metabolism [PMID 16183635]. About the pathway: The biosynthesis of riboflavin is fed by two branches and is built from one molecule of GTP and two molecules of ribulose 5-phosphate. The first committed step in the pathway is catalyzed by GTP cyclohydrolase II which is a bifunctional enzyme also expressing 3,4-dihydroxy-2-butanone 4-phosphate synthase activity. Therefore the enzyme catalyzes the first steps in both branches, i.e. the formation of the pyrimidine and of the carbohydrate from GTP and ribulose-5-phosphate, respectively [PMID 7642114] [PMID 10783978]. The deamination of the reaction product 2,5-diamino-6-ribosylamino-4(3H)-pyrimidinone 5'-phosphate to form 5-amino-6-ribosylamino-2,4(1H,3H)-pyrimidinedione 5'-phosphate is carried out by diaminohydroxyphosphoribosylaminopyrimidine deaminase which activity has been demonstrated in Arabidopsis thaliana [PMID 15208317]. The further metabolization to 5-amino-6-ribitylamino-2,4(1H,3H)-pyrimidinedione occurs by the consecutive action of a reductase and a phosphatase which both have not yet been identified in Arabidopsis. The condensation of that pyrimidine derivative with 3,4-dihydroxy-2-butanone-4-phosphate (from the ribulose 5-phosphate branch) to afford 6,7-dimethyl-8-ribityllumazine is carried out by 6,7-dimethyl-8-ribityllumazine (DMRL) synthase [PMID 10419541], an enzyme with a complex structure of 60 identical 16.5-kDa subunits [PMID 10595538]. The following dismutation of 6,7-dimethyl-8-ribityllumazine to form riboflavin is catalyzed by riboflavin synthase. The dismutation side-product 5-amino-6-ribitylamino-2,4(1H,3H)-pyrimidinedione is than recycled and fed back to the riboflavin biosynthetic route [PMID 15927885]. Beyond the scope of riboflavin biosynthesis the formation of the flavocoenzymes FMN and FAD is catalyzed by two phosphotransferases, i.e. riboflavin kinase and FMN adenylyltransferase, respectively. The former enzyme has been identified and characterized in Arabidopsis actually demonstrating the bifunctional nature of the enzyme as riboflavin synthase/FMN hydrolase [PMID 16183635].

Steps:
1. 4 H2O + GTP => 3 H+ + 2 phosphate + 2,5-diamino-6-(5-phospho-D-ribosylamino)pyrimidin-4(3H)-one + formate (EC 3.5.4.25; GTP-CYCLOHYDRO-II-RXN)
   enzyme: GTP cyclohydrolase II, encoded by AL8G36270, AL8G41660
2. H+ + H2O + 2,5-diamino-6-(5-phospho-D-ribosylamino)pyrimidin-4(3H)-one => 5-amino-6-(5-phospho-D-ribosylamino)uracil + ammonium (EC 3.5.4.26; RIBOFLAVINSYNDEAM-RXN)
   enzyme: diaminohydroxyphosphoribosylaminopyrimidine deaminase, encoded by AL7G33190
3. 5-amino-6-(5-phospho-D-ribosylamino)uracil + NADPH + H+ => 5-amino-6-(5-phospho-D-ribitylamino)uracil + NADP+ (EC 1.1.1.193; RIBOFLAVINSYNREDUC-RXN)
   enzyme: 5-amino-6-(5-phosphoribosylamino)uracil reductase, encoded by AL5G26580
4. 5-amino-6-(5-phospho-D-ribitylamino)uracil + H2O => 5-amino-6-(D-ribitylamino)uracil + phosphate (EC 3.1.3.104; RIBOPHOSPHAT-RXN)
   enzyme: 5-amino-6-(5-phospho-D-ribitylamino)uracil phosphatase, encoded by AL3G22510, AL6G46090
5. D-ribulose 5-phosphate => H+ + formate + 1-deoxy-L-glycero-tetrulose 4-phosphate (EC 4.1.99.12; DIOHBUTANONEPSYN-RXN)
   enzyme: 3,4-dihydroxy-2-butanone-4-phosphate synthase, encoded by AL4G11950, AL8G41660
6. 5-amino-6-(D-ribitylamino)uracil + 1-deoxy-L-glycero-tetrulose 4-phosphate => H+ + 6,7-dimethyl-8-(1-D-ribityl)lumazine + phosphate + 2 H2O (EC 2.5.1.78; LUMAZINESYN-RXN)
   enzyme: 6,7-dimethyl-8-ribityllumazine synthase, encoded by AL4G42920
   follows step 4
7. H+ + 2 6,7-dimethyl-8-(1-D-ribityl)lumazine => 5-amino-6-(D-ribitylamino)uracil + riboflavin (EC 2.5.1.9; RIBOFLAVIN-SYN-RXN)
   enzyme: riboflavin synthase, encoded by AL3G53780
8. ATP + riboflavin => FMN + ADP + H+ (EC 2.7.1.26; RIBOFLAVINKIN-RXN)
   enzyme: riboflavin kinase, encoded by AL7G32600
9. FMN + ATP + H+ <=> FAD + diphosphate (EC 2.7.7.2; FADSYN-RXN)
   enzyme: FMN adenylyltransferase, encoded by AL6G34590, AL6G12780, AL6G18780

Genes (13): AL8G36270, AL8G41660, AL7G33190, AL5G26580, AL3G22510, AL6G46090, AL4G11950, AL4G42920, AL3G53780, AL7G32600, AL6G34590, AL6G12780, AL6G18780
